# Protein modification > phosphorylation > TKL protein kinase superfamily > MLK protein kinase families > protein kinase (MLK-II)

Organism: Digitaria exilis
Source: MapMan bin assignment (PLAZA 5.0)

Genes assigned to this bin (2):
- Dexi4A01G0018500
- Dexi4B01G0018120

Identifier: 18.4.1.31.2
Parent bin: Protein modification > phosphorylation > TKL protein kinase superfamily > MLK protein kinase families
